Organism: Thellungiella parvula
Source: PlantRegMap
Method: promoter scan with the factor's binding motif, no further support

Genes with the motif in their promoter (67):
Tp6g31430 Tp6g25570 Tp4g22150 Tp1g41820 Tp1g27560 Tp6g03980 Tp1g01170 Tp3g33940 Tp7g34860 Tp3g17500 Tp7g33960 Tp4g02060 Tp6g17310 Tp2g05620 Tp4g17690 Tp7g02770 Tp4g17350 Tp1g32030 Tp1g36740 Tp5g32650 Tp4g15720 Tp1g04370 Tp1g01300 Tp5g26220 Tp5g22510
Tp3g19430 Tp5g32780 Tp4g14350 Tp6g30880 Tp1g02380 Tp7g20150 Tp7g22330 Tp3g33510 Tp2g12040 Tp2g29150 Tp2g09880 Tp2g29570 Tp6g29920 Tp5g08090 Tp2g11080 Tp6g25560 Tp1g05510 Tp1g03250 Tp1g05500 Tp1g41830 Tp1g01450 Tp7g15810 Tp1g04330 Tp6g38600 Tp2g18740
Tp6g03700 Tp5g30940 Tp6g29200 Tp4g17700 Tp3g04480 Tp1g26110 Tp2g13090 Tp2g20570 Tp1g29750 Tp5g30550 Tp5g32790 Tp2g15980 Tp7g35440 Tp5g32640 Tp4g03440 Tp4g27670 Tp7g22260

Regulon: Tp4g18890 targets
